Organism: Lonicera japonica
Source: MapMan bin assignment (PLAZA 5.0)

Genes assigned to this bin (2):
- Lj3A877T98
- Lj6A750T92

MapMan bin: Protein translocation > chloroplast > thylakoid membrane Tat translocation system > component cpTatC
Identifier: 23.1.6.1
Parent bin: Protein translocation > chloroplast > thylakoid membrane Tat translocation system
